iMB155_noUnqATP_lipdiomics_wPUNP5_noNBtransport (Luthey-Schulten-Lab/Minimal_Cell): genome-scale metabolic model of synthetic bacterium JCVI-Syn3A
File iMB155_noUnqATP_lipdiomics_wPUNP5_noNBtransport.xml in the GitHub repository Luthey-Schulten-Lab/Minimal_Cell.

The model has 340 reactions, 308 metabolites and 155 genes. Metabolites by compartment: cytosol 222, extracellular space 86.
The model file names no subsystems; reactions are grouped by the subsystem or pathway that their identifiers have in BiGG, VMH, KEGG or MetaCyc, so a group may be only a fragment of its pathway.

Subsystems (reactions, genes):
- Exchange and demand reactions: 87, 0
- Reactions with no subsystem: 70, 44
- Transport: 62, 41
- Nucleotide Salvage Pathway: 32, 15
- Transport, extracellular: 20, 6
- tRNA charging: 19, 20
- Glycolysis / Gluconeogenesis: 10, 10
- Alternate Carbon Metabolism: 10, 8
- Pentose phosphate pathway: 5, 3
- Cofactor and Prosthetic Group Biosynthesis: 4, 3
- Pyruvate metabolism: 2, 2
- Oxidative Phosphorylation: 2, 3
- Pyrimidine metabolism: 2, 2
- Folate Metabolism: 2, 2
- Histidine metabolism: 1, 1
- Anaplerotic Reactions: 1, 1
- Purine metabolism: 1, 2
- Purine and Pyrimidine Biosynthesis: 1, 1
- Vitamins and Cofactor Biosynthesis: 1, 2
- Cysteine Metabolism: 1, 1
- Cell Wall/Membrane/Envelope Metabolism: 1, 1
- Galactose metabolism: 1, 1
- Cell Envelope Biosynthesis: 1, 1
- Methionine Metabolism: 1, 1
- Glutamate metabolism: 1, 3
- tRNA Metabolism: 1, 1
- Glycine, serine, alanine, and threonine metabolism: 1, 1

Biomass reaction BIOMASS: 0.003933 phosphatidlycholine + 0.03028 sphingomyelin + 0.022954 1,2-diacylglycerol + 2.1e-05 Acyl carrier protein + 0.001776 DNA + 0.005039 RNA + 0.008658 L-Alanine + 0.002484 L-Arginine + 0.006266 L-Asparagine + 0.005442 L-Aspartate + 0.004658 Calcium + 0.07651 cholesterol + 0.055853 Chloride + 0.01712 cardiolipin + 0.000158 CoA + 0.001095 CTP + 0.000621 L-Cysteine + 1e-06 dUTPase + 5.7e-05 DATP + 3.8e-05 DCTP + 2.2e-05 DGTP + 6.8e-05 DTTP + 0.020433 fatty acid + 0.00021 FAD + 0.017299 Gal-DAG + 0.003283 L-Glutamine + 0.005754 L-Glutamate + 0.009022 Glycine + 0.00219 GTP + 0.001213 L-Histidine + 0.008749 L-Isoleucine + 0.84016 Potassium + 0.008533 L-Leucine + 0.009073 L-Lysine + 0.001765 L-Methionine + 0.00021 5,10-methenyltetrahydrofolate tri-L-glutamate + 0.007763 Magnesium + 0.057153 Sodium + 0.000105 NADP+ + 0.003991 phosphatidylglycerol + 0.002961 L-Phenylalanine + 0.003023 L-Proline + 0.012567 protein + 0.00021 pyridoxal phosphate + 0.006713 L-Serine + 0.006344 spermine + 0.006481 triacylglycerol + 0.00021 thiamin diphosphate + 0.006002 L-Threonine + 0.000415 L-Tryptophan + 0.002284 L-Tyrosine + 0.00219 UTP + 0.007066 L-Valine => Biomass: total